One subsystem of AGORA2 Acidobacterium ailaaui PMMR2, a genome-scale metabolic model of Acidobacterium ailaaui PMMR2, version 2.01: 16 reactions and 14 genes.

1. L-aspartate oxidase, EC 1.4.3.16
   L-aspartate + Water + O2 → Hydrogen peroxide + Ammonium + Oxaloacetate  (cytosol)
   Genes: N655_RS0115650

2. L-aspartate oxidase, EC 1.4.3.16
   L-aspartate + Fumarate → proton + Iminoaspartate + Succinate  (cytosol)

3. quinolinate synthase, EC 4.1.99.-
   Dihydroxyacetone phosphate + Iminoaspartate → 2 Water + hydrogenphosphate + quinolinate(2-)  (cytosol)
   Genes: N655_RS0109785

4. Nicotinate-Nucleotide Diphosphorylase (Carboxylating), EC 2.4.2.19
   2 proton + 5-Phospho-alpha-D-ribose 1-diphosphate + quinolinate(2-) → Carbon dioxide + Nicotinate D-ribonucleotide + Diphosphate  (cytosol)
   Genes: N655_RS0113820

5. Nicotinate-Nucleotide Adenylyltransferase, EC 2.7.7.1, 2.7.7.18
   ATP + proton + Nicotinate D-ribonucleotide → Deamino-NAD+ + Diphosphate  (cytosol)
   Genes: N655_RS0105075

6. NAD synthase (nh3), EC 6.3.1.5, 6.3.5.1
   ATP + Deamino-NAD+ + Ammonium → AMP + proton + Nicotinamide adenine dinucleotide + Diphosphate  (cytosol)
   Genes: N655_RS0110500 or N655_RS0104895

7. NAD Synthase (Glutamine-Hydrolysing), EC 6.3.5.1
   ATP + Deamino-NAD+ + L-glutamine + Water → AMP + L-glutamate + proton + Nicotinamide adenine dinucleotide + Diphosphate  (cytosol)
   Genes: N655_RS0110500

8. Nicotinate-nucleotide dimethylbenzimidazole phosphoribosyltransferase, EC 2.4.2.21
   5,6-Dimethylbenzimidazole + Nicotinate D-ribonucleotide → N1-(5-Phospho-alpha-D-ribosyl)-5,6-dimethylbenzimidazole + proton + Nicotinate  (cytosol)

9. NAPRTase, EC 2.4.2.11
   proton + Nicotinate + 5-Phospho-alpha-D-ribose 1-diphosphate → Nicotinate D-ribonucleotide + Diphosphate  (cytosol)
   Genes: N655_RS0102280

10. nucleotide phosphatase, EC 2.4.2.1
   proton + Nicotinate + alpha-D-Ribose 1-phosphate ⇌ Nicotinate D-ribonucleoside + hydrogenphosphate  (cytosol)
   Genes: N655_RS0100080

11. L-aspartate oxidase, EC 1.4.3.16
   L-aspartate + O2 → Hydrogen peroxide + proton + Iminoaspartate  (cytosol)
   Genes: N655_RS0115650

12. NAD Kinase, EC 2.7.1.23
   ATP + Nicotinamide adenine dinucleotide → ADP + proton + Nicotinamide adenine dinucleotide phosphate  (cytosol)
   Genes: N655_RS0100120

13. NAD kinase (dTTP), EC 2.7.1.23
   dTTP + Nicotinamide adenine dinucleotide → dTDP + proton + Nicotinamide adenine dinucleotide phosphate  (cytosol)
   Genes: N655_RS0100120

14. Purine-Nucleoside Phosphorylase, EC 2.4.2.-, 2.4.2.1
   hydrogenphosphate + N-Ribosylnicotinamide ⇌ proton + Nicotinamide + alpha-D-Ribose 1-phosphate  (cytosol)
   Genes: N655_RS0100080

15. nicotinamidase, EC 3.5.1.19
   Water + Nicotinamide → Nicotinate + Ammonium  (cytosol)
   Genes: N655_RS18840

16. NAD(P) transhydrogenase (B-specific), EC 1.6.1.1
   Nicotinamide adenine dinucleotide + Nicotinamide adenine dinucleotide phosphate - reduced ⇌ Nicotinamide adenine dinucleotide - reduced + Nicotinamide adenine dinucleotide phosphate  (cytosol)
   Genes: N655_RS0102790 or (N655_RS0100515 or N655_RS0100520) or N655_RS0100525

Subsystem: NAD metabolism